Pathway: RNA degradation - Mycobacteroides chelonae
KEGG pathway mche03018
Organism: Mycobacteroides chelonae (Prokaryotes > Bacteria > Actinomycetota > Mycobacteroides)
The steps and any description are KEGG's general ones. This genome's genes are matched to them by orthology.
Only part of this genome's gene assignments is listed here.
Class: Genetic Information Processing > Folding, sorting and degradation

Genes
- BB28_16600: polyphosphate kinase [K00937; EC 2.7.4.1]
- BB28_15730: polyribonucleotide nucleotidyltransferase [K00962; EC 2.7.7.8]
- BB28_07145: transcription termination factor Rho [K03628]
- BB28_11395: DEAD/DEAH box helicase [K03654; EC 5.6.2.4]
- dnaK (BB28_22050): molecular chaperone DnaK [K04043]
- groEL (BB28_03125): chaperonin GroEL [K04077; EC 5.6.1.7]
- groEL (BB28_19130): chaperonin GroEL [K04077; EC 5.6.1.7]
- BB28_06900: ATP-dependent RNA helicase DeaD [K05592; EC 5.6.2.7]
- BB28_08755: ribonuclease E [K08300; EC 3.1.26.12]
- BB28_15610: ribonuclease J [K12574; EC 3.1.-.-]
